Lysine biosynthesis in Candidatus Cloacimonas acidaminivorans str. Evry
Subsystem of KBase model GCF_000146065.2, a genome-scale metabolic model of Candidatus Cloacimonas acidaminivorans str. Evry. It holds 8 reactions and 5 genes.
The model file names no subsystems; reactions are grouped by the subsystem or pathway that their identifiers have in BiGG, VMH, KEGG or MetaCyc, so a group may be only a fragment of its pathway.

- H2O + N-acetyl-LL-2,6-diaminopimelate ⇌ Acetate + LL-2,6-Diaminopimelate in the cytosol. N6-Acetyl-LL-2,6-diaminoheptanedioate amidohydrolase (EC 3.5.1.47), encoded by CLOAM_RS03000.
- LL-2,6-Diaminopimelate ⇌ meso-2,6-Diaminopimelate in the cytosol. LL-2,6-Diaminoheptanedioate 2-epimerase (EC 5.1.1.7), encoded by CLOAM_RS01350.
- ATP + meso-2,6-Diaminopimelate + UDP-N-acetylmuramoyl-L-alanyl-D-glutamate → ADP + Phosphate + H+ + UDP-N-acetylmuramoyl-L-alanyl-D-gamma-glutamyl-meso-2-6-diaminopimelate in the cytosol. UDP-N-acetylmuramoyl-L-alanyl-D-glutamate:(L)-meso-2,6-diaminoheptanedioate gamma-ligase (ADP-forming) (EC 6.3.2.13), encoded by CLOAM_RS09285.
- ATP + Ala-Ala + UDP-N-acetylmuramoyl-L-alanyl-D-gamma-glutamyl-meso-2-6-diaminopimelate → ADP + Phosphate + H+ + UDP-N-acetylmuramoyl-L-alanyl-D-glutamyl-6-carboxy-L-lysyl-D-alanyl- D-alanine in the cytosol. UDP-N-acetylmuramoyl-L-alanyl-D-glutamyl-meso-2,6-diaminoheptanedioate:D-alanyl-D-alanine ligase(ADP-forming) (EC 6.3.2.10, 6.3.2.15), no gene assigned.
- H+ + meso-2,6-Diaminopimelate → CO2 + L-Lysine in the cytosol. meso-2,6-diaminoheptanedioate carboxy-lyase (L-lysine-forming) (EC 4.1.1.20), encoded by CLOAM_RS08415.
- L-2-Amino-6-oxopimelate → H2O + H+ + tetrahydrodipicolinate in the cytosol. rxn03012 (EC 3.5.99.-), no gene assigned.
- CoA + N-Succinyl-L-2-amino-6-oxopimelate → H2O + Succinyl-CoA + tetrahydrodipicolinate in the cytosol. Succinyl-CoA:2,3,4,5-tetrahydropyridine-2,6-dicarboxylate N-succinyltransferase (EC 2.3.1.117), encoded by CLOAM_RS04865.
- NADPH + H+ + Dihydrodipicolinate → NADP + tetrahydrodipicolinate in the cytosol. 2,3,4,5-Tetrahydrodipicolinate:NADP+ oxidoreductase (EC 1.3.1.26), no gene assigned.